Staphyloxanthin biosynthesis in Oceanobacillus picturae

Class: Carotenoid biosynthesis. Proteins placed by automatic annotation (unreviewed entries).

Other members. Genes: BN988_01035 (W9B7K3)
